Phospholipid metabolism in Oricola cellulosilytica

Class: Lipid metabolism. Proteins placed by automatic annotation (unreviewed entries).

Member: acyl phosphate:glycerol-3-phosphate acyltransferase (EC 2.3.1.275). Genes: plsY (E0D97_10505, A0A4R0PB55)
  an acyl phosphate + sn-glycerol 3-phosphate = a 1-acyl-sn-glycero-3-phosphate + phosphate [RHEA:34075]
Member: phosphate acyltransferase (EC 2.3.1.274). Genes: plsX (E0D97_10025, A0A4R0PBG6)
  a fatty acyl-[ACP] + phosphate = an acyl phosphate + holo-[ACP] [RHEA:42292]
